Ether lipid metabolism - Hemitrygon akajei (red stingray)
KEGG pathway haka00565
Organism: Hemitrygon akajei (red stingray) (Eukaryotes > Animals > other Vertebrates > Cartilaginous fishes)
Genes are placed on KEGG's reference pathway by orthology. The organism may not use every step.
Class: Metabolism > Lipid metabolism

Sulfoglycolipids biosynthesis, ceramide/1-alkyl-2-acylglycerol => sulfatide/seminolipid (module M00067, complete in this genome)
1. N-Acylsphingosine => Galactosylceramide. UDP-alpha-D-galactose + N-Acylsphingosine <=> UDP + Galactosylceramide (R01500, EC 2.4.1.47). Catalysed by ceramide galactosyltransferase: 140714389, ugt8 (140738071).
2. Galactosylceramide => Sulfatide. 3'-Phosphoadenylyl sulfate + Galactosylceramide <=> Adenosine 3',5'-bisphosphate + Sulfatide (R04017, EC 2.8.2.11). Catalysed by galactosylceramide sulfotransferase: 140714861, 140738416.
3. New starting compound: 1-Alkyl-2-acylglycerol => Galactosyl-1-alkyl-2-acylglycerol. 1-Alkyl-2-acylglycerol + UDP-alpha-D-galactose <=> Galactosyl-1-alkyl-2-acylglycerol + UDP (R10804, EC 2.4.1.47). Catalysed by ceramide galactosyltransferase: 140714389, ugt8.
4. Galactosyl-1-alkyl-2-acylglycerol => Seminolipid. 3'-Phosphoadenylyl sulfate + Galactosyl-1-alkyl-2-acylglycerol <=> Adenosine 3',5'-bisphosphate + Seminolipid (R10805, EC 2.8.2.11). Catalysed by galactosylceramide sulfotransferase: 140714861, 140738416.

Further reactions
1-(1-Alkenyl)-sn-glycero-3-phosphocholine => sn-Glycero-3-phosphocholine. 1-(1-Alkenyl)-sn-glycero-3-phosphocholine + H2O <=> Aldehyde + sn-Glycero-3-phosphocholine (R02745, EC 3.3.2.2). Catalysed by alkenylglycerophosphocholine hydrolase: tmem86a (140729525).
sn-Glycero-3-phosphoethanolamine => 1-(1-Alkenyl)-sn-glycero-3-phosphoethanolamine. 1-(1-Alkenyl)-sn-glycero-3-phosphoethanolamine + H2O <=> Aldehyde + sn-Glycero-3-phosphoethanolamine (R03415, EC 3.3.2.2). Catalysed by alkenylglycerophosphocholine hydrolase: tmem86a.
O-1-Alk-1-enyl-2-acyl-sn-glycero-3-phosphoethanolamine => 1-(1-Alkenyl)-sn-glycero-3-phosphoethanolamine. O-1-Alk-1-enyl-2-acyl-sn-glycero-3-phosphoethanolamine + H2O <=> 1-(1-Alkenyl)-sn-glycero-3-phosphoethanolamine + Carboxylate (R07379, EC 3.1.1.4). Catalysed by secretory phospholipase A2: 140738248; phospholipase B1, membrane-associated: plb1 (140732653); cytosolic phospholipase A2: 140737090; calcium-independent phospholipase A2: pla2g6 (140719076).
1-(1-Alkenyl)-sn-glycero-3-phosphoethanolamine => 1-(1-Alkenyl)-sn-glycerol. 1-(1-Alkenyl)-sn-glycero-3-phosphoethanolamine + H2O <=> 1-(1-Alkenyl)-sn-glycerol + Ethanolamine phosphate (R07380, EC 3.1.4.-). Catalysed by ectonucleotide pyrophosphatase/phosphodiesterase family member 6: enpp6 (140728957).
1-(1-Alkenyl)-sn-glycero-3-phosphoethanolamine => 1-(1-Alkenyl)-sn-glycero-3-phosphate. 1-(1-Alkenyl)-sn-glycero-3-phosphoethanolamine + H2O <=> 1-(1-Alkenyl)-sn-glycero-3-phosphate + Ethanolamine (R07388, EC 3.1.4.39). Catalysed by ectonucleotide pyrophosphatase/phosphodiesterase family member 2: enpp2 (140715930); lysophospholipase D: gdpd3b (140719422), gdpd1 (140731603).
O-1-Alk-1-enyl-2-acyl-sn-glycero-3-phosphoethanolamine <=> 1-Alkenyl-2-acylglycerol. O-1-Alk-1-enyl-2-acyl-sn-glycero-3-phosphoethanolamine + CMP <=> 1-Alkenyl-2-acylglycerol + CDP-ethanolamine (R07384, EC 2.7.8.1). Catalysed by ethanolaminephosphotransferase: selenoi (140733562); choline/ethanolamine phosphotransferase: 140717084.
O-1-Alk-1-enyl-2-acyl-sn-glycero-3-phosphoethanolamine => 2-Acyl-1-(1-alkenyl)-sn-glycero-3-phosphate. O-1-Alk-1-enyl-2-acyl-sn-glycero-3-phosphoethanolamine + H2O <=> 2-Acyl-1-(1-alkenyl)-sn-glycero-3-phosphate + Ethanolamine (R07385, EC 3.1.4.4). Catalysed by phospholipase D3/4: pld7 (140717651).
1-Alkyl-2-acetyl-sn-glycerol => 2-Acetyl-1-alkyl-sn-glycero-3-phosphocholine. CDP-choline + 1-Alkyl-2-acetyl-sn-glycerol <=> CMP + 2-Acetyl-1-alkyl-sn-glycero-3-phosphocholine (R04321, EC 2.7.8.2). Catalysed by diacylglycerol cholinephosphotransferase: chpt1 (140734982); choline/ethanolamine phosphotransferase: 140717084.
2-Acetyl-1-alkyl-sn-glycero-3-phosphocholine => 1-Organyl-2-lyso-sn-glycero-3-phosphocholine. 2-Acetyl-1-alkyl-sn-glycero-3-phosphocholine + H2O <=> 1-Organyl-2-lyso-sn-glycero-3-phosphocholine + Acetate (R04452, EC 3.1.1.47). Catalysed by platelet-activating factor acetylhydrolase: 140719632, pla2g7 (140733524); platelet-activating factor acetylhydrolase IB subunit alpha: pafah1b1a (140731656); platelet-activating factor acetylhydrolase IB subunit beta/gamma: pafah1b2 (140716947), 140733255.
1-Organyl-2-lyso-sn-glycero-3-phosphocholine => 2-Acetyl-1-alkyl-sn-glycero-3-phosphocholine. Acetyl-CoA + 1-Organyl-2-lyso-sn-glycero-3-phosphocholine <=> CoA + 2-Acetyl-1-alkyl-sn-glycero-3-phosphocholine (R03437, EC 2.3.1.67). Catalysed by lysophosphatidylcholine acyltransferase / lyso-PAF acetyltransferase: 140713804, lpcat2 (140740636).
1-Organyl-2-lyso-sn-glycero-3-phosphocholine => 1-Radyl-2-acyl-sn-glycero-3-phosphocholine. Acyl-CoA + 1-Organyl-2-lyso-sn-glycero-3-phosphocholine <=> CoA + 1-Radyl-2-acyl-sn-glycero-3-phosphocholine (R03438, EC 2.3.1.23). Catalysed by lysophosphatidylcholine acyltransferase / lyso-PAF acetyltransferase: 140713804, lpcat2.
1-Radyl-2-acyl-sn-glycero-3-phosphocholine => 1-Organyl-2-lyso-sn-glycero-3-phosphocholine. 1-Radyl-2-acyl-sn-glycero-3-phosphocholine + H2O <=> 1-Organyl-2-lyso-sn-glycero-3-phosphocholine + Carboxylate (R07387, EC 3.1.1.4). Catalysed by secretory phospholipase A2: 140738248; phospholipase B1, membrane-associated: plb1; cytosolic phospholipase A2: 140737090; calcium-independent phospholipase A2: pla2g6.
2-Acyl-1-alkyl-sn-glycero-3-phosphate => 1-Alkyl-2-acylglycerol. 2-Acyl-1-alkyl-sn-glycero-3-phosphate + H2O <=> 1-Alkyl-2-acylglycerol + Orthophosphate (R04162, EC 3.1.3.4). Catalysed by phospholipid phosphatase: plpp3 (140736918), plpp1a (140737796), 140739782.
1-Alkyl-2-acylglycerol => 1-Alkyl-2-acylglycerophosphoethanolamine. CDP-ethanolamine + 1-Alkyl-2-acylglycerol <=> CMP + 1-Alkyl-2-acylglycerophosphoethanolamine (R06364, EC 2.7.8.1). Catalysed by ethanolaminephosphotransferase: selenoi; choline/ethanolamine phosphotransferase: 140717084.
1-Alkyl-2-acylglycerol => 1-Radyl-2-acyl-sn-glycero-3-phosphocholine. 1-Alkyl-2-acylglycerol + CDP-choline <=> 1-Radyl-2-acyl-sn-glycero-3-phosphocholine + CMP (R07389, EC 2.7.8.2). Catalysed by diacylglycerol cholinephosphotransferase: chpt1; choline/ethanolamine phosphotransferase: 140717084.
Acylglycerone phosphate => O-Alkylglycerone phosphate. Acylglycerone phosphate + Long-chain alcohol <=> O-Alkylglycerone phosphate + Long-chain acid anion (R04311, EC 2.5.1.26). Catalysed by alkyldihydroxyacetonephosphate synthase: agps (140728426).

Modules complete in this genome
Sulfoglycolipids biosynthesis, ceramide/1-alkyl-2-acylglycerol => sulfatide/seminolipid (M00067)
